Lipoprotein biosynthesis (N-acyl transfer) in Sulfitobacter guttiformis

Class: Protein modification. Proteins placed by automatic annotation (unreviewed entries).

Member: apolipoprotein N-acyltransferase (EC 2.3.1.269). Genes: lnt (C8N30_0792, A0A420DPP8)
  N-terminal S-1,2-diacyl-sn-glyceryl-L-cysteinyl-[lipoprotein] + a glycerophospholipid = N-acyl-S-1,2-diacyl-sn-glyceryl-L-cysteinyl-[lipoprotein] + a 2-acyl-sn-glycero-3-phospholipid + H(+) [RHEA:48228]
